Fatty acid metabolism in Branchiostoma belcheri

Class: Lipid metabolism. Proteins placed by automatic annotation (unreviewed entries).

Other members. Genes: LOC109480503 (A0A6P5A4Z0)
